# RNA processing > RNA modification > mRNA methylation

Organism: Acer truncatum
Source: MapMan bin assignment (PLAZA 5.0)

RNA processing > RNA modification > mRNA methylation > adenosine N6-methylation (5):
- Atru.chr1.399
- Atru.chr8.1340
- Atru.chr8.2134
- Atru.chr8.2135
- Atru.chr9.1907

RNA processing > RNA modification > mRNA methylation > N6-methyladenosine methylation reading (9):
Atru.chr2.1380, Atru.chr3.4102, Atru.chr11.2332, Atru.chr6.498, Atru.chr7.994, Atru.chr1.12, Atru.chr4.3118, Atru.chr3.4099, Atru.chr3.2369

RNA processing > RNA modification > mRNA methylation > N6-methyladenosine demethylation (4):
- Atru.chr3.794
- Atru.chr5.1345
- Atru.chr6.625
- Atru.chr8.2647

RNA processing > RNA modification > mRNA methylation > N6-methylated AMP degradation (1):
Atru.chr10.2176

Identifier: 16.5.8
Parent bin: RNA processing > RNA modification
Child terms with annotated genes: RNA processing > RNA modification > mRNA methylation > adenosine N6-methylation (5); RNA processing > RNA modification > mRNA methylation > N6-methyladenosine methylation reading (9); RNA processing > RNA modification > mRNA methylation > N6-methyladenosine demethylation (4); RNA processing > RNA modification > mRNA methylation > N6-methylated AMP degradation (1)
